Organism: Streptomyces malaysiense. Proteins placed by automatic annotation (unreviewed entries).

Sub-pathway: (4-hydroxyphenyl)pyruvate from prephenate (NAD(+) route)
Step 1 of 1: prephenate dehydrogenase (EC 1.3.1.12). Genes: VT52_022460 (A0A1J4PWT3)
  prephenate + NAD(+) = 3-(4-hydroxyphenyl)pyruvate + CO2 + NADH [RHEA:13869]

Pathway: L-tyrosine biosynthesis (amino-acid biosynthesis) in Streptomyces malaysiense.
